Organism: Solanum tuberosum
Source: MapMan bin assignment (PLAZA 5.0)

Genes assigned to this bin (2):
- LOC102585367 (ribonucleoside-diphosphate reductase large subunit-like)
- LOC102602086 (ribonucleoside-diphosphate reductase large subunit)

MapMan bin: Nucleotide metabolism > deoxynucleotides > biosynthesis > ribonucleoside-diphosphate reductase heterodimer > large subunit
Identifier: 6.3.1.1.1
Parent bin: Nucleotide metabolism > deoxynucleotides > biosynthesis > ribonucleoside-diphosphate reductase heterodimer
